Organism: Acer truncatum
Source: MapMan bin assignment (PLAZA 5.0)

Glycolysis (32):
Atru.chr1.1982, Atru.chr1.3558, Atru.chr1.917, Atru.chr10.2241, Atru.chr10.2329, Atru.chr10.2330, Atru.chr11.2236, Atru.chr11.26, Atru.chr11.30, Atru.chr12.212, Atru.chr12.444, Atru.chr13.35, Atru.chr2.1302, Atru.chr2.498, Atru.chr3.2060, Atru.chr3.3541, Atru.chr3.3923, Atru.chr3.4052, Atru.chr4.1264, Atru.chr6.1235, Atru.chr6.1236, Atru.chr6.3243, Atru.chr7.1419, Atru.chr7.1507, Atru.chr7.2046,
Atru.chr7.2103, Atru.chr7.2120, Atru.chr7.65, Atru.chr8.1261, Atru.chr8.1627, Atru.chr9.1021, Atru.chr9.2145_Atru.chr9.2146

Pyruvate oxidation (7):
Atru.chr11.1927 Atru.chr6.1887 Atru.chr11.2398 Atru.chr4.3143 Atru.chr12.945 Atru.chr4.3081 Atru.chr1.3800

Tricarboxylic acid cycle (31):
Atru.chr6.1651, Atru.chr3.954, Atru.chr6.2471, Atru.chr5.3526, Atru.chr8.1852, Atru.chr2.3419, Atru.chr9.2417, Atru.chr5.1084, Atru.chr6.3182, Atru.chr4.103, Atru.chr3.3067, Atru.chr6.3180, Atru.chr11.2703, Atru.chr2.2482, Atru.chr10.902, Atru.chr7.31, Atru.chr6.1938, Atru.chr5.37, Atru.chr3.565, Atru.chr12.514, Atru.chr5.1778, Atru.chr5.443, Atru.chr2.3482, Atru.chr4.3081, Atru.chr1.147,
Atru.chr5.67, Atru.chr5.2770, Atru.chr3.905, Atru.chr9.96, Atru.chr6.3210, Atru.chr10.1706

Oxidative phosphorylation (109):
Atru.chr11.2323, Atru.chr1.335, Atru.chr2.2684, Atru.ctg114.13, Atru.chr5.79, Atru.chr6.939, Atru.chr12.673, Atru.chr12.646, Atru.chr4.107, Atru.chr5.1869, Atru.chr13.1123, Atru.chr4.1819, Atru.chr5.995, Atru.chr11.2286, Atru.chr10.931, Atru.chr1.2350, Atru.chr1.3554, Atru.chr11.2659, Atru.chr8.2267, Atru.chr6.2473, Atru.chr1.3142, Atru.chr7.1540, Atru.chr1.2038, Atru.chr1.949, Atru.chr5.686,
Atru.chr5.1334, Atru.chr7.2380, Atru.chr5.1559, Atru.chr6.1821, Atru.chr1.36, Atru.chr13.842, Atru.chr6.3072, Atru.chr13.220, Atru.chr13.443, Atru.chr7.456, Atru.chr8.1542, Atru.chr4.1109, Atru.chr5.442, Atru.chr12.1484, Atru.chr11.352, Atru.chr3.2666, Atru.chr11.1034, Atru.chr10.1400, Atru.chr6.2103, Atru.chr6.2505, Atru.chr6.2104, Atru.chr3.1021, Atru.chr4.1444, Atru.chr10.1409, Atru.chr12.1279,
Atru.chr7.1038, Atru.BG.96.p, Atru.chr5.3143, Atru.chr9.581, Atru.chr13.161, Atru.chr10.2015, Atru.chr12.797, Atru.chr6.134, Atru.chr6.2698, Atru.chr12.1964, Atru.chr9.1135, Atru.chr8.2133, Atru.chr12.1978, Atru.chr9.2381, Atru.chr8.1939, Atru.chr12.1424, Atru.chr13.2169, Atru.chr6.3071, Atru.chr10.1980, Atru.chr3.1087, Atru.chr12.498, Atru.chr8.1539, Atru.chr12.199, Atru.chr9.839, Atru.chr7.1495,
Atru.chr11.190, Atru.chr9.555, Atru.chr3.3432, Atru.chr6.943, Atru.chr6.1138, Atru.chr6.2351, Atru.chr3.4193, Atru.chr1.3425, Atru.chr5.48, Atru.chr6.187, Atru.chr10.245, Atru.chr5.3016, Atru.chr2.3725, Atru.chr4.2722, Atru.chr3.620, Atru.chr9.1362, Atru.chr6.3073, Atru.chr2.2623, Atru.chr8.417, Atru.chr3.4054, Atru.chr2.563, Atru.chr9.1999, Atru.chr7.2370, Atru.chr6.2100, Atru.chr13.2472,
Atru.chr3.3218, Atru.chr1.1960, Atru.chr10.1743, Atru.chr1.3657, Atru.chr5.1303, Atru.chr7.121, Atru.chr10.916, Atru.chr7.135, Atru.chr4.450

MapMan bin: Cellular respiration
Identifier: 2
Child terms with annotated genes: Cellular respiration > glycolysis (32); Cellular respiration > pyruvate oxidation (7); Cellular respiration > tricarboxylic acid cycle (31); Cellular respiration > oxidative phosphorylation (109)
